A KEGG organism pathway
Organism: Botrimarina mediterranea (Prokaryotes > Bacteria > Planctomycetota > Botrimarina)
Genes are placed on KEGG's reference pathway by orthology. The organism may not use every step.

## Reaction sequence 1
Step 1: D-Fructose 6-phosphate <=> D-Mannose 6-phosphate. D-Mannose 6-phosphate <=> D-Fructose 6-phosphate (R00772, EC 5.3.1.8). Catalysed by mannose-6-phosphate isomerase: gmuF (Spa11_31430).
Step 2: D-Mannose 6-phosphate <=> D-Mannose 1-phosphate (R01818, EC 5.4.2.8). Catalysed by phosphomannomutase: glmM (Spa11_12130).
Step 3: D-Mannose 1-phosphate => GDP-mannose. GTP + D-Mannose 1-phosphate <=> Diphosphate + GDP-mannose (R00885, EC 2.7.7.13). Catalysed by mannose-1-phosphate guanylyltransferase: manC (Spa11_32490).

## Reaction sequence 2
Step 1: GDP-mannose => GDP-4-dehydro-6-deoxy-D-mannose. GDP-mannose <=> GDP-4-dehydro-6-deoxy-D-mannose + H2O (R00888, EC 4.2.1.47). Catalysed by GDPmannose 4,6-dehydratase: gmd (Spa11_45130).
Step 2: GDP-4-dehydro-6-deoxy-D-mannose => GDP-L-fucose. GDP-L-fucose + NADP+ <=> GDP-4-dehydro-6-deoxy-D-mannose + NADPH + H+ (R05692, EC 1.1.1.271). Catalysed by GDP-L-fucose synthase: fcl (Spa11_45140).

## Further reactions
* D-Fructose => D-Fructose 6-phosphate. ATP + D-Fructose <=> ADP + D-Fructose 6-phosphate (R00760, EC 2.7.1.4). Catalysed by fructokinase: kdgK_3 (Spa11_29090).
* D-Fructose 6-phosphate => D-Fructose 1,6-bisphosphate. ATP + D-Fructose 6-phosphate <=> ADP + D-Fructose 1,6-bisphosphate (R00756, EC 2.7.1.11). Catalysed by 6-phosphofructokinase 1: pfp (Spa11_09590); ATP-dependent phosphofructokinase / diphosphate-dependent phosphofructokinase: pfkA1 (Spa11_07520), pfkA (Spa11_26000).
* D-Fructose 6-phosphate <=> D-Fructose 1,6-bisphosphate. Diphosphate + D-Fructose 6-phosphate <=> Orthophosphate + D-Fructose 1,6-bisphosphate (R00764, EC 2.7.1.90). Catalysed by ATP-dependent phosphofructokinase / diphosphate-dependent phosphofructokinase: pfkA1, pfkA.
* D-Fructose 1,6-bisphosphate <=> D-Glyceraldehyde 3-phosphate. D-Fructose 1,6-bisphosphate <=> Glycerone phosphate + D-Glyceraldehyde 3-phosphate (R01068, EC 4.1.2.13). Catalysed by fructose-bisphosphate aldolase, class II: fda (Spa11_44380).
* D-Glyceraldehyde 3-phosphate <=> Glycerone phosphate (R01015, EC 5.3.1.1). Catalysed by triosephosphate isomerase (TIM): Spa11_12760.
* D-Fructose 1-phosphate <=> Glycerone phosphate + D-Glyceraldehyde (R02568, EC 4.1.2.13). Catalysed by fructose-bisphosphate aldolase, class II: fda.
* L-Rhamnose <=> L-Rhamnulose (R02437, EC 5.3.1.14). Catalysed by L-rhamnose isomerase: rhaA (Spa11_23960).
* L-Rhamnulose => L-Rhamnulose 1-phosphate. ATP + L-Rhamnulose <=> ADP + L-Rhamnulose 1-phosphate (R03014, EC 2.7.1.5). Catalysed by rhamnulokinase: rhaB (Spa11_23970).
* alpha-D-Glucose <=> D-Fructose (R00878, EC 5.3.1.5). Catalysed by xylose isomerase: xylA_1 (Spa11_20890), xylA_2 (Spa11_23610).
* D-Allose 6-phosphate <=> D-Allulose 6-phosphate (R09030, EC 5.3.1.6). Catalysed by ribose 5-phosphate isomerase B: rpiB (Spa11_08140), ywlF (Spa11_11650).
* L-Fucose => L-Fucono-1,5-lactone. L-Fucose + NAD+ <=> L-Fucono-1,5-lactone + NADH + H+ (R08926, EC 1.1.1.122). Catalysed by D-threo-aldose 1-dehydrogenase: pld1 (Spa11_25650).
* L-Fucono-1,5-lactone => L-Fuconate. L-Fucono-1,5-lactone + H2O <=> L-Fuconate (R10689, EC 3.1.1.120). Catalysed by L-fucono-1,5-lactonase: Spa11_25670.

The pathway described above: Fructose and mannose metabolism - Botrimarina mediterranea
KEGG pathway bmei00051
Class: Metabolism > Carbohydrate metabolism

## Modules complete in this genome
* GDP-L-Fuc biosynthesis, GDP-Man => GDP-L-Fuc (M01016)
* GDP-Man biosynthesis, Fru-6P => GDP-Man (M01000)
